XMP biosynthesis via de novo pathway in Candidatus Thiodiazotropha endoloripes

Class: Purine metabolism. Proteins placed by automatic annotation (unreviewed entries).

Sub-pathway: XMP from IMP
Step 1 of 1: IMP dehydrogenase (EC 1.1.1.205). Genes: guaB (A3196_07600, A0A1E2UUU8)
  IMP + NAD(+) + H2O = XMP + NADH + H(+) [RHEA:11708]
